# Quorum sensing - Enterobacter bugandensis
KEGG pathway ebg02024
Organism: Enterobacter bugandensis (Prokaryotes > Bacteria > Enterobacteria > Enterobacter)
The steps and any description are KEGG's general ones. This genome's genes are matched to them by orthology.
Class: Cellular Processes > Cellular community - prokaryotes

## Interactions and regulation (reference wiring, genes placed by orthology)
- qseC activates qseB, kdpE and glrR by phosphorylation.
- qseB induces expression of flhD and flhC.
- qseE activates glrR by phosphorylation.
- luxS is linked to R-THMF (relation type not given).
- R-THMF is linked to lsrR (relation type not given).
- lsrR represses expression of lsrA, lsrB, lsrC, FAI37_09810 [lsrD], lsrF, lsrG, lsrK and lsrR.
- crp induces expression of zur.

## Genes
- ribA (FAI37_16710): GTP cyclohydrolase II [K01497; EC 3.5.4.25]
- aroG (FAI37_00020): 3-deoxy-7-phosphoheptulonate synthase AroG [K01626; EC 2.5.1.54]
- aroF (FAI37_12200): 3-deoxy-7-phosphoheptulonate synthase AroF [K01626; EC 2.5.1.54]
- aroH (FAI37_20055): 3-deoxy-7-phosphoheptulonate synthase AroH [K01626; EC 2.5.1.54]
- FAI37_16630: anthranilate synthase component 1 [K01657; EC 4.1.3.27]
- fadD (FAI37_15915): long-chain-fatty-acid--CoA ligase FadD [K01897; EC 6.2.1.3]
- livG (FAI37_05180): high-affinity branched-chain amino acid ABC transporter ATP-binding protein LivG [K01995]
- FAI37_15235: ATP-binding cassette domain-containing protein [K01995]
- FAI37_17660: ABC transporter ATP-binding protein [K01995]
- livF (FAI37_05175): high-affinity branched-chain amino acid ABC transporter ATP-binding protein LivF [K01996]
- FAI37_15230: ABC transporter ATP-binding protein [K01996]
- FAI37_17655: ABC transporter ATP-binding protein [K01996]
- livH (FAI37_05190): high-affinity branched-chain amino acid ABC transporter permease LivH [K01997]
- FAI37_15245: branched-chain amino acid ABC transporter permease [K01997]
- FAI37_17670: branched-chain amino acid ABC transporter permease [K01997]
- FAI37_05185: high-affinity branched-chain amino acid ABC transporter permease LivM [K01998]
- livM (FAI37_15240): high-affinity branched-chain amino acid ABC transporter permease LivM [K01998]
- FAI37_17665: ABC transporter ATP-binding protein [K01998]
- livk (FAI37_05195): high-affinity branched-chain amino acid ABC transporter substrate-binding protein LivK [K01999]
- FAI37_05210: branched-chain amino acid ABC transporter substrate-binding protein [K01999]
- FAI37_15250: branched-chain amino acid ABC transporter substrate-binding protein [K01999]
- FAI37_17650: branched-chain amino acid ABC transporter substrate-binding protein [K01999]
- FAI37_00870: ABC transporter ATP-binding protein [K02031]
- FAI37_02130: ABC transporter ATP-binding protein [K02031]
- FAI37_10380: ABC transporter ATP-binding protein [K02031]
- FAI37_17735: ABC transporter ATP-binding protein [K02031]
- FAI37_17835: ABC transporter ATP-binding protein [K02031]
- FAI37_02125: ATP-binding cassette domain-containing protein [K02032]
- FAI37_10385: ABC transporter ATP-binding protein [K02032]
- FAI37_17830: ABC transporter ATP-binding protein [K02032]
- FAI37_00860: ABC transporter permease [K02033]
- FAI37_02115: ABC transporter permease [K02033]
- FAI37_10370: ABC transporter permease [K02033]
- FAI37_17745: ABC transporter permease [K02033]
- FAI37_17845: ABC transporter permease [K02033]
- FAI37_00865: ABC transporter permease [K02034]
- FAI37_02110: ABC transporter permease [K02034]
- FAI37_10375: ABC transporter permease [K02034]
- FAI37_17740: ABC transporter permease [K02034]
- FAI37_17840: D,D-dipeptide ABC transporter permease [K02034]
- FAI37_00855: ABC transporter substrate-binding protein [K02035]
- FAI37_02120: ABC transporter substrate-binding protein [K02035]
- FAI37_17750: TIGR04028 family ABC transporter substrate-binding protein [K02035]
- FAI37_17850: ABC transporter substrate-binding protein [K02035]
- FAI37_17390: ABC transporter ATP-binding protein [K02052]
- FAI37_17400: ABC transporter permease [K02053]
- FAI37_17395: ABC transporter permease [K02054]
- FAI37_17385: ABC transporter substrate-binding protein [K02055]
- flhC (FAI37_15335): flagellar transcriptional activator FlhC [K02402]
- flhD (FAI37_15330): flagellar transcriptional activator FlhD [K02403]
- secA (FAI37_02935): preprotein translocase subunit SecA [K03070; EC 7.4.2.8]
- secB (FAI37_05975): protein-export chaperone SecB [K03071]
- secE (FAI37_05565): preprotein translocase subunit SecE [K03073]
- secG (FAI37_09425): preprotein translocase subunit SecG [K03075]
- secY (FAI37_08775): preprotein translocase subunit SecY [K03076]
- FAI37_12145: signal recognition particle protein [K03106; EC 3.6.5.4]
- ftsY (FAI37_05235): signal recognition particle-docking protein FtsY [K03110]
- yajC (FAI37_01710): preprotein translocase subunit YajC [K03210]
- yidC (FAI37_06675): membrane protein insertase YidC [K03217]
- hfq (FAI37_04525): host factor-I protein [K03666]
- luxS (FAI37_11715): S-ribosylhomocysteine lyase [K07173; EC 4.4.1.21]
- qseC (FAI37_10230): two-component system sensor histidine kinase QseC [K07645; EC 2.7.13.3]
- qseB (FAI37_10235): two-component system, OmpR family, response regulator QseB [K07666]
- kdpE (FAI37_00250): two-component system, OmpR family, KDP operon response regulator KdpE [K07667]
- qseE (FAI37_12435): two component system sensor histidine kinase QseE\/GlrK [K07711; EC 2.7.13.3]
- glrR (FAI37_12445): two-component system, NtrC family, response regulator GlrR [K07715]
- rcsA (FAI37_15035): LuxR family transcriptional regulator, capsular biosynthesis positive transcription factor [K07781]
- sdiA (FAI37_15180): LuxR family transcriptional regulator, quorum-sensing system regulator SdiA [K07782]
- lsrF (FAI37_09820): 3-hydroxy-5-phosphonooxypentane-2,4-dione thiolase [K08321; EC 2.3.1.245]
- zur (FAI37_05070): Fur family transcriptional regulator, zinc uptake regulator [K09823]
- FAI37_17460: DMT family transporter [K09936]
- FAI37_18720: DMT family transporter [K09936]
- FAI37_18725: DMT family transporter [K09936]
- lsrB (FAI37_09815): autoinducer 2 ABC transporter substrate-binding protein LsrB [K10555]
- lsrC (FAI37_09805): autoinducer 2 ABC transporter permease LsrC [K10556]
- FAI37_09810: autoinducer 2 import system permease LsrD [K10557]
- lsrA (FAI37_09800): autoinducer 2 ABC transporter ATP-binding protein LsrA [K10558]
- oppF (FAI37_16525): murein tripeptide/oligopeptide ABC transporter ATP binding protein OppF [K10823]
- crp (FAI37_08555): CRP/FNR family transcriptional regulator, cyclic AMP receptor protein [K10914]
- lsrK (FAI37_09790): autoinducer-2 kinase [K11216; EC 2.7.1.189]
- lsrG (FAI37_09825): (4S)-4-hydroxy-5-phosphonooxypentane-2,3-dione isomerase [K11530; EC 5.3.1.32]
- lsrR (FAI37_09795): lsr operon transcriptional repressor [K11531]
- ribD (FAI37_01670): bifunctional diaminohydroxyphosphoribosylaminopyrimidine deaminase\/5-amino-6-(5-phosphoribosylamino)uracil reductase RibD [K11752; EC 3.5.4.26, 1.1.1.193]
- FAI37_14580: rhamnosyltransferase [K12990; EC 2.4.1.-]
- pdeR (FAI37_16755): cyclic di-GMP phosphodiesterase [K14051; EC 3.1.4.52]
- oppA (FAI37_16505): oligopeptide ABC transporter substrate-binding protein OppA [K15580]
- FAI37_16945: peptide ABC transporter substrate-binding protein [K15580]
- FAI37_21635: oligopeptide ABC transporter substrate-binding protein OppA [K15580]
- oppB (FAI37_16510): oligopeptide ABC transporter permease OppB [K15581]
- oppC (FAI37_16515): oligopeptide ABC transporter permease OppC [K15582]
- FAI37_16520: ABC transporter ATP-binding protein [K15583]
- FAI37_06355: TolC family protein [K18139]
- FAI37_18660: efflux transporter outer membrane subunit [K18139]
